One subsystem of 2093856.3 (emmamglass/ProbioticsAndWomensHealth), a genome-scale metabolic model of Butyricimonas faecalis: 6 reactions and 4 genes.
The model file names no subsystems; reactions are grouped by the subsystem or pathway that their identifiers have in BiGG, VMH, KEGG or MetaCyc, so a group may be only a fragment of its pathway.
Identifiers like cdy:F3K33_10860 are KEGG genes, often of other species, which seem to stand in for this genome's matching genes.

1. 2-Isopropylmalate Synthase, EC 2.3.3.13, 4.1.3.12
   H2O + Acetyl-CoA + 3-Methyl-2-oxobutanoate -> 2-Isopropylmalate + CoA + H+  (cytosol)
   Genes: cdy:F3K33_10860 or rho:RHOM_13905 or acel:acsn021_37080

2. Isopropylmalate Isomerase, EC 4.2.1.33
   2-Isopropylmalate <-> 2-Isopropylmaleate + H2O  (cytosol)
   Genes: buy:D8S85_02665

3. Isopropylmalate Isomerase, EC 4.2.1.33
   3-Isopropylmalate <-> H2O + 2-Isopropylmaleate  (cytosol)
   Genes: buy:D8S85_02665

4. (R)-2-Methylmalate Hydro-Lyase, EC 4.2.1.35
   D-Citramalate <-> H2O + Citraconate  (cytosol)
   Genes: buy:D8S85_02665

5. 2-methylmaleate hydratase
   Citraconate + H2O <-> D-erythro-3-Methylmalate  (cytosol)
   Genes: buy:D8S85_02665

6. 2-aceto-2-hydroxy-butyrate synthase, EC 2.2.1.6
   Pyruvate + H+ + 2-Oxobutyrate <-> 2-Aceto-2-hydroxybutanoate + CO2  (cytosol)

Subsystem: Valine, leucine and isoleucine biosynthesis